Organism: Sphingomonas panacis. Proteins placed by automatic annotation (unreviewed entries).

Other members. Genes: acpP (AWL63_13740, A0A1B3ZH82)

Pathway: KDO(2)-lipid A biosynthesis (glycolipid biosynthesis) in Sphingomonas panacis.
